Redox homeostasis > thiol-based redox regulation > methionine sulfoxide reductase activities > methionine S-enantiomer sulfoxide reductase (MsrA)
Glycine max, MapMan bin assignment (MapMan store resource 533)

Identifier: 10.4.4.1
Parent bin: Redox homeostasis > thiol-based redox regulation > methionine sulfoxide reductase activities

Genes assigned to this bin (7):
- LOC100527085 (uncharacterized LOC100527085)
- LOC100782739 (peptide methionine sulfoxide reductase A5)
- LOC100792638 (peptide methionine sulfoxide reductase-like)
- LOC100792997 (peptide methionine sulfoxide reductase-like)
- LOC100796273 (peptide methionine sulfoxide reductase)
- LOC100802671 (peptide methionine sulfoxide reductase A5)
- LOC100804748 (peptide methionine sulfoxide reductase A4, chloroplastic-like)
